One subsystem of EMBL GEMs Amycolatopsis benzoatilytica AK 16 65, a genome-scale metabolic model of Amycolatopsis benzoatilytica AK 16 65: 109 reactions and 61 genes.
The model file names no subsystems; reactions are grouped by the subsystem or pathway that their identifiers have in BiGG, VMH, KEGG or MetaCyc, so a group may be only a fragment of its pathway.

1. 3-oxoacyl-[acyl-carrier-protein] reductase (n-C4:0), EC 1.1.1.100
   Acetoacetyl-ACP + H+ + NADPH ⇌ (3R)-3-Hydroxyacyl-[acyl-carrier protein] + NADP+  (cytosol)
   Genes: WP_020659217.1 or WP_020660436.1 or WP_020660976.1 or WP_027927397.1

2. 3-hydroxyacyl-[acyl-carrier-protein] dehydratase (n-C4:0), EC 4.2.1.58
   (3R)-3-Hydroxyacyl-[acyl-carrier protein] → But-2-enoyl-[acyl-carrier protein] + H2O  (cytosol)

3. Enoyl-[acyl-carrier-protein] reductase (NADH) (n-C4:0), EC 2.3.1.-
   But-2-enoyl-[acyl-carrier protein] + H+ + NADH → Butyryl-ACP (n-C4:0ACP) + NAD+  (cytosol)
   Genes: WP_027927870.1

4. 3-oxoacyl-[acyl-carrier-protein] synthase (n-C6:0), EC 2.3.1.86
   Butyryl-ACP (n-C4:0ACP) + H+ + Malonyl-[acyl-carrier protein] → 3-Oxohexanoyl-[acyl-carrier protein] + Acyl carrier protein + CO2  (cytosol)
   Genes: WP_020657369.1 or WP_020663332.1 or WP_027927710.1

5. 3-oxoacyl-[acyl-carrier-protein] reductase (n-C6:0), EC 2.3.1.86
   3-Oxohexanoyl-[acyl-carrier protein] + H+ + NADPH ⇌ (R)-3-Hydroxyhexanoyl-[acyl-carrier protein] + NADP+  (cytosol)
   Genes: WP_020659217.1 or WP_020660436.1 or WP_020660976.1 or WP_027927397.1

6. 3-hydroxyacyl-[acyl-carrier-protein] dehydratase (n-C6:0), EC 4.2.1.59
   (R)-3-Hydroxyhexanoyl-[acyl-carrier protein] → H2O + Trans-Hex-2-enoyl-[acyl-carrier protein]  (cytosol)

7. Enoyl-[acyl-carrier-protein] reductase (NADH) (n-C6:0), EC 2.3.1.-
   H+ + NADH + Trans-Hex-2-enoyl-[acyl-carrier protein] → Hexanoyl-ACP (n-C6:0ACP) + NAD+  (cytosol)
   Genes: WP_027927870.1

8. 3-oxoacyl-[acyl-carrier-protein] synthase (n-C8:0), EC 2.3.1.86
   H+ + Hexanoyl-ACP (n-C6:0ACP) + Malonyl-[acyl-carrier protein] → 3-Oxooctanoyl-[acyl-carrier protein] + Acyl carrier protein + CO2  (cytosol)
   Genes: WP_020657369.1 or WP_020663332.1 or WP_027927710.1

9. 3-oxoacyl-[acyl-carrier-protein] reductase (n-C8:0), EC 2.3.1.86
   3-Oxooctanoyl-[acyl-carrier protein] + H+ + NADPH ⇌ (R)-3-Hydroxyoctanoyl-[acyl-carrier protein] + NADP+  (cytosol)
   Genes: WP_020659217.1 or WP_020660436.1 or WP_020660976.1 or WP_027927397.1

10. Acyl-[acyl-carrier-protein] synthetase (n-C14:0), EC 6.2.1.20
   Acyl carrier protein + ATP + Tetradecanoate (n-C14:0) → AMP + Myristoyl-ACP (n-C14:0ACP) + Diphosphate  (cytosol)
   Genes: WP_020663397.1 or WP_027927485.1

11. 3-oxoacyl-[acyl-carrier-protein] synthase (n-C16:0), EC 2.3.1.86
   H+ + Malonyl-[acyl-carrier protein] + Myristoyl-ACP (n-C14:0ACP) → 3-Oxohexadecanoyl-[acyl-carrier protein] + Acyl carrier protein + CO2  (cytosol)
   Genes: WP_020657369.1 or WP_020663332.1 or WP_027927710.1

12. 3-oxoacyl-[acyl-carrier-protein] reductase (n-C16:0), EC 2.3.1.86
   3-Oxohexadecanoyl-[acyl-carrier protein] + H+ + NADPH ⇌ R-3-hydroxypalmitoyl-[acyl-carrier protein] + NADP+  (cytosol)
   Genes: WP_020659217.1 or WP_020660436.1 or WP_020660976.1 or WP_027927397.1

13. 3-hydroxyacyl-[acyl-carrier-protein] dehydratase (n-C16:0), EC 4.2.1.59
   R-3-hydroxypalmitoyl-[acyl-carrier protein] → H2O + Trans-Hexadec-2-enoyl-[acyl-carrier protein]  (cytosol)

14. Enoyl-[acyl-carrier-protein] reductase (NADH) (n-C16:0), EC 1.3.1.9
   H+ + NADH + Trans-Hexadec-2-enoyl-[acyl-carrier protein] → NAD+ + Palmitoyl-ACP (n-C16:0ACP)  (cytosol)
   Genes: WP_027927870.1

15. 3-oxoacyl-[acyl-carrier-protein] synthase (n-C18:0), EC 2.3.1.41
   H+ + Malonyl-[acyl-carrier protein] + Palmitoyl-ACP (n-C16:0ACP) → 3-Oxooctadecanoyl-[acyl-carrier protein] + Acyl carrier protein + CO2  (cytosol)
   Genes: WP_020657369.1 or WP_020663332.1 or WP_027927710.1

16. 3-oxoacyl-[acyl-carrier-protein] reductase (n-C18:0), EC 1.1.1.100
   3-Oxooctadecanoyl-[acyl-carrier protein] + H+ + NADPH ⇌ (R)-3-Hydroxyoctadecanoyl-[acyl-carrier protein] + NADP+  (cytosol)
   Genes: WP_020659217.1 or WP_020660436.1 or WP_020660976.1 or WP_027927397.1

17. 3-hydroxyacyl-[acyl-carrier-protein] dehydratase (n-C18:0), EC 4.2.1.61
   (R)-3-Hydroxyoctadecanoyl-[acyl-carrier protein] → H2O + Trans-octadec-2-enoyl-[acyl-carrier protein]  (cytosol)

18. Enoyl-[acyl-carrier-protein] reductase (NADH) (n-C18:0), EC 1.3.1.9
   H+ + NADH + Trans-octadec-2-enoyl-[acyl-carrier protein] → NAD+ + Octadecanoyl-ACP (n-C18:0ACP)  (cytosol)
   Genes: WP_027927870.1

19. Acyl-[acyl-carrier-protein] synthetase  (n-C14:1), EC 6.2.1.20
   Acyl carrier protein + ATP + Tetradecenoate (n-C14:1) → AMP + Diphosphate + Cis-tetradec-7-enoyl-[acyl-carrier protein] (n-C14:1)  (cytosol)
   Genes: WP_020663397.1 or WP_027927485.1

20. 3-oxoacyl-[acyl-carrier-protein] synthase (n-C16:1), EC 2.3.1.41
   H+ + Malonyl-[acyl-carrier protein] + Cis-tetradec-7-enoyl-[acyl-carrier protein] (n-C14:1) → 3-oxo-cis-palm-9-eoyl-[acyl-carrier protein] + Acyl carrier protein + CO2  (cytosol)
   Genes: WP_020657369.1 or WP_020663332.1 or WP_027927710.1

21. 3-oxoacyl-[acyl-carrier-protein] reductase (n-C16:1), EC 1.1.1.100
   3-oxo-cis-palm-9-eoyl-[acyl-carrier protein] + H+ + NADPH → (R)-3-hydroxy-cis-palm-9-eoyl-[acyl-carrier protein] + NADP+  (cytosol)
   Genes: WP_020659217.1 or WP_020660436.1 or WP_020660976.1 or WP_027927397.1

22. 3-hydroxyacyl-[acyl-carrier-protein] dehydratase (n-C16:1), EC 4.2.1.61
   (R)-3-hydroxy-cis-palm-9-eoyl-[acyl-carrier protein] → H2O + Trans-3-cis-9-palmitoleoyl-[acyl-carrier protein]  (cytosol)

23. Enoyl-[acyl-carrier-protein] reductase (NADH) (n-C16:1), EC 1.3.1.9
   H+ + NADH + Trans-3-cis-9-palmitoleoyl-[acyl-carrier protein] → Cis-hexadec-9-enoyl-[acyl-carrier protein] (n-C16:1) + NAD+  (cytosol)
   Genes: WP_027927870.1

24. 3-oxoacyl-[acyl-carrier-protein] synthase (n-C18:1), EC 2.3.1.179
   H+ + Cis-hexadec-9-enoyl-[acyl-carrier protein] (n-C16:1) + Malonyl-[acyl-carrier protein] → 3-oxo-cis-vacc-11-enoyl-[acyl-carrier protein] + Acyl carrier protein + CO2  (cytosol)
   Genes: WP_020657369.1 or WP_020663332.1 or WP_027927710.1

25. 3-oxoacyl-[acyl-carrier-protein] reductase (n-C18:1), EC 1.1.1.100
   3-oxo-cis-vacc-11-enoyl-[acyl-carrier protein] + H+ + NADPH → (R)-3-hydroxy-cis-vacc-11-enoyl-[acyl-carrier protein] + NADP+  (cytosol)
   Genes: WP_020659217.1 or WP_020660436.1 or WP_020660976.1 or WP_027927397.1

26. 3-hydroxyacyl-[acyl-carrier-protein] dehydratase (n-C18:1), EC 4.2.1.61
   (R)-3-hydroxy-cis-vacc-11-enoyl-[acyl-carrier protein] → H2O + Trans-3-cis-11-vacceoyl-[acyl-carrier protein]  (cytosol)

27. Enoyl-[acyl-carrier-protein] reductase (NADH) (n-C18:1), EC 1.3.1.9
   H+ + NADH + Trans-3-cis-11-vacceoyl-[acyl-carrier protein] → NAD+ + Cis-octadec-11-enoyl-[acyl-carrier protein] (n-C18:1)  (cytosol)
   Genes: WP_027927870.1

28. Acyl-[acyl-carrier-protein] synthetase  (n-C16:0), EC 6.2.1.20
   Acyl carrier protein + ATP + Hexadecanoate (n-C16:0) → AMP + Palmitoyl-ACP (n-C16:0ACP) + Diphosphate  (cytosol)
   Genes: WP_020663397.1 or WP_027927485.1

29. Acyl-[acyl-carrier-protein] synthetase  (n-C16:1)
   Acyl carrier protein + ATP + Hexadecenoate (n-C16:1) → AMP + Cis-hexadec-9-enoyl-[acyl-carrier protein] (n-C16:1) + Diphosphate  (cytosol)
   Genes: WP_020663397.1 or WP_027927485.1

30. Acyl-[acyl-carrier-protein] synthetase  (n-C18:1)
   Acyl carrier protein + ATP + Octadecenoate (n-C18:1) → AMP + Cis-octadec-11-enoyl-[acyl-carrier protein] (n-C18:1) + Diphosphate  (cytosol)
   Genes: WP_020663397.1 or WP_027927485.1

31. Acyl-[acyl-carrier-protein] synthetase  (n-C18:0), EC 6.2.1.20
   Acyl carrier protein + ATP + Octadecanoate (n-C18:0) → AMP + Octadecanoyl-ACP (n-C18:0ACP) + Diphosphate  (cytosol)
   Genes: WP_020663397.1 or WP_027927485.1

32. Acyl-[acyl-carrier-protein] synthetase  (n-C12:0), EC 6.2.1.
   Acyl carrier protein + ATP + Dodecanoate (n-C12:0) → AMP + Dodecanoyl-ACP (n-C12:0ACP) + Diphosphate  (cytosol)
   Genes: WP_020663397.1 or WP_027927485.1

33. 3-oxoacyl-[acyl-carrier-protein] synthase (n-C14:0), EC 2.3.1.86
   Dodecanoyl-ACP (n-C12:0ACP) + H+ + Malonyl-[acyl-carrier protein] → 3-Oxotetradecanoyl-[acyl-carrier protein] + Acyl carrier protein + CO2  (cytosol)
   Genes: WP_020657369.1 or WP_020663332.1 or WP_027927710.1

34. 3-oxoacyl-[acyl-carrier-protein] reductase (n-C14:0), EC 2.3.1.86
   3-Oxotetradecanoyl-[acyl-carrier protein] + H+ + NADPH ⇌ (R)-3-Hydroxytetradecanoyl-[acyl-carrier protein] + NADP+  (cytosol)
   Genes: WP_020659217.1 or WP_020660436.1 or WP_020660976.1 or WP_027927397.1

35. Acyl-[acyl-carrier-protein] synthetase  (n-C10:0), EC 6.2.1.20
   Acyl carrier protein + ATP + Decanoate (n-C10:0) → AMP + Decanoyl-ACP (n-C10:0ACP) + Diphosphate  (cytosol)
   Genes: WP_020663397.1 or WP_027927485.1

36. 3-oxoacyl-[acyl-carrier-protein] synthase (n-C12:0), EC 2.3.1.86
   Decanoyl-ACP (n-C10:0ACP) + H+ + Malonyl-[acyl-carrier protein] → 3-Oxododecanoyl-[acyl-carrier protein] + Acyl carrier protein + CO2  (cytosol)
   Genes: WP_020657369.1 or WP_020663332.1 or WP_027927710.1

37. 3-oxoacyl-[acyl-carrier-protein] reductase (n-C12:0), EC 2.3.1.86
   3-Oxododecanoyl-[acyl-carrier protein] + H+ + NADPH ⇌ (R)-3-Hydroxydodecanoyl-[acyl-carrier protein] + NADP+  (cytosol)
   Genes: WP_020659217.1 or WP_020660436.1 or WP_020660976.1 or WP_027927397.1

38. Acyl-[acyl-carrier-protein] synthetase  (n-C8:0), EC 6.2.1.
   Acyl carrier protein + ATP + Octanoate (n-C8:0) → AMP + Octanoyl-ACP (n-C8:0ACP) + Diphosphate  (cytosol)
   Genes: WP_020663397.1 or WP_027927485.1

39. 3-oxoacyl-[acyl-carrier-protein] synthase (n-C10:0), EC 2.3.1.86
   H+ + Malonyl-[acyl-carrier protein] + Octanoyl-ACP (n-C8:0ACP) → 3-Oxodecanoyl-[acyl-carrier protein] + Acyl carrier protein + CO2  (cytosol)
   Genes: WP_020657369.1 or WP_020663332.1 or WP_027927710.1

40. 3-oxoacyl-[acyl-carrier-protein] reductase (n-C10:0), EC 2.3.1.86
   3-Oxodecanoyl-[acyl-carrier protein] + H+ + NADPH ⇌ (R)-3-Hydroxydecanoyl-[acyl-carrier protein] + NADP+  (cytosol)
   Genes: WP_020659217.1 or WP_020660436.1 or WP_020660976.1 or WP_027927397.1

41. 3-hydroxyacyl-[acyl-carrier-protein] dehydratase (n-C10:0), EC 4.2.1.59
   (R)-3-Hydroxydecanoyl-[acyl-carrier protein] → H2O + Trans-Dec-2-enoyl-[acyl-carrier protein]  (cytosol)

42. Enoyl-[acyl-carrier-protein] reductase (NADH) (n-C10:0), EC 2.3.1.-
   H+ + NADH + Trans-Dec-2-enoyl-[acyl-carrier protein] → Decanoyl-ACP (n-C10:0ACP) + NAD+  (cytosol)
   Genes: WP_027927870.1

43. Trans-2-decenoyl-ACP isomerase
   Trans-Dec-2-enoyl-[acyl-carrier protein] ⇌ Cis-dec-3-enoyl-[acyl-carrier protein] (n-C10:1)  (cytosol)

44. 3-oxoacyl-[acyl-carrier-protein] synthase (n-C12:1), EC 2.3.1.41
   Cis-dec-3-enoyl-[acyl-carrier protein] (n-C10:1) + H+ + Malonyl-[acyl-carrier protein] → 3-oxo-cis-dodec-5-enoyl-[acyl-carrier protein] + Acyl carrier protein + CO2  (cytosol)
   Genes: WP_020657369.1 or WP_020663332.1 or WP_027927710.1

45. 3-oxoacyl-[acyl-carrier-protein] reductase (n-C12:1), EC 1.1.1.100
   3-oxo-cis-dodec-5-enoyl-[acyl-carrier protein] + H+ + NADPH → (R)-3-hydroxy-cis-dodec-5-enoyl-[acyl-carrier protein] + NADP+  (cytosol)
   Genes: WP_020659217.1 or WP_020660436.1 or WP_020660976.1 or WP_027927397.1

46. 3-hydroxyacyl-[acyl-carrier-protein] dehydratase (n-C12:1), EC 4.2.1.61
   (R)-3-hydroxy-cis-dodec-5-enoyl-[acyl-carrier protein] → H2O + Trans-3-cis-5-dodecenoyl-[acyl-carrier protein]  (cytosol)

47. Enoyl-[acyl-carrier-protein] reductase (NADH) (n-C12:1), EC 1.3.1.9
   H+ + NADH + Trans-3-cis-5-dodecenoyl-[acyl-carrier protein] → Cis-dodec-5-enoyl-[acyl-carrier protein] (n-C12:1) + NAD+  (cytosol)
   Genes: WP_027927870.1

48. 3-oxoacyl-[acyl-carrier-protein] synthase (n-C14:1), EC 2.3.1.41
   Cis-dodec-5-enoyl-[acyl-carrier protein] (n-C12:1) + H+ + Malonyl-[acyl-carrier protein] → 3-oxo-cis-myristol-7-eoyl-[acyl-carrier protein] + Acyl carrier protein + CO2  (cytosol)
   Genes: WP_020657369.1 or WP_020663332.1 or WP_027927710.1

49. 3-oxoacyl-[acyl-carrier-protein] reductase (n-C14:1), EC 1.1.1.100
   3-oxo-cis-myristol-7-eoyl-[acyl-carrier protein] + H+ + NADPH → (R)-3-hydroxy-cis-myristol-7-eoyl-[acyl-carrier protein] + NADP+  (cytosol)
   Genes: WP_020659217.1 or WP_020660436.1 or WP_020660976.1 or WP_027927397.1

50. 3-hydroxyacyl-[acyl-carrier-protein] dehydratase (n-C14:1), EC 4.2.1.61
   (R)-3-hydroxy-cis-myristol-7-eoyl-[acyl-carrier protein] → H2O + Trans-3-cis-7-myristoleoyl-[acyl-carrier protein]  (cytosol)

51. Enoyl-[acyl-carrier-protein] reductase (NADH) (n-C14:1), EC 1.3.1.9
   H+ + NADH + Trans-3-cis-7-myristoleoyl-[acyl-carrier protein] → NAD+ + Cis-tetradec-7-enoyl-[acyl-carrier protein] (n-C14:1)  (cytosol)
   Genes: WP_027927870.1

52. D-alanine-D-alanine ligase (reversible), EC 6.3.2.4
   2 D-Alanine + ATP ⇌ ADP + D-Alanyl-D-alanine + H+ + Phosphate  (cytosol)
   Genes: WP_020661828.1 or WP_020662128.1 or WP_020663695.1

53. UDP-N-acetylmuramoyl-L-alanyl-D-glutamyl-meso-2,6-diaminopimeloyl-D-alanyl-D-alanine synthetase, EC 6.3.2.10
   D-Alanyl-D-alanine + ATP + UDP-N-acetylmuramoyl-L-alanyl-D-gamma-glutamyl-meso-2,6-diaminopimelate → ADP + H+ + Phosphate + UDP-N-acetylmuramoyl-L-alanyl-D-glutamyl-meso-2,6-diaminopimeloyl-D-alanyl-D-alanine  (cytosol)
   Genes: WP_020660645.1

54. Phospho-N-acetylmuramoyl-pentapeptide-transferase (meso-2,6-diaminopimelate), EC 2.7.8.13
   Undecaprenyl phosphate + UDP-N-acetylmuramoyl-L-alanyl-D-glutamyl-meso-2,6-diaminopimeloyl-D-alanyl-D-alanine → Undecaprenyl-diphospho-N-acetylmuramoyl-L-alanyl-D-glutamyl-meso-2,6-diaminopimeloyl-D-alanyl-D-alanine + UMP  (cytosol)
   Genes: WP_020660644.1

55. UDP-N-acetylglucosamine-N-acetylmuramyl-(pentapeptide)pyrophosphoryl-undecaprenol N-acetylglucosamine transferase, EC 2.4.1.227
   UDP-N-acetyl-D-glucosamine + Undecaprenyl-diphospho-N-acetylmuramoyl-L-alanyl-D-glutamyl-meso-2,6-diaminopimeloyl-D-alanyl-D-alanine → H+ + Undecaprenyl-diphospho-N-acetylmuramoyl-(N-acetylglucosamine)-L-ala-D-glu-meso-2,6-diaminopimeloyl-D-ala-D-ala + UDP  (cytosol)
   Genes: WP_020658535.1 or WP_020660641.1

56. Fatty-acid-CoA ligase (decanoate transport via vectoral Co-A coupling)
   ATP [cytosol] + CoA [cytosol] + Decanoate (n-C10:0) [periplasm] + H+ [periplasm] → AMP [cytosol] + Decanoyl-CoA (n-C10:0CoA) [cytosol] + H+ [cytosol] + Diphosphate [cytosol]
   Genes: WP_020657409.1 or WP_020658600.1 or WP_020660443.1 or WP_020660977.1 or WP_020662077.1 or WP_020662944.1 or WP_020664462.1 or WP_020664852.1 or WP_027928053.1

57. Fatty-acid-CoA thioesterase (decanoate), EC 3.1.2.2
   Decanoyl-CoA (n-C10:0CoA) + H2O → CoA + Decanoate (n-C10:0) + H+  (cytosol)
   Genes: WP_027927328.1

58. Fatty-acid-CoA ligase (dodecanoate transport via vectoral Co-A coupling)
   ATP [cytosol] + CoA [cytosol] + Dodecanoate (n-C12:0) [periplasm] + H+ [periplasm] → AMP [cytosol] + Dodecanoyl-CoA (n-C12:0CoA) [cytosol] + H+ [cytosol] + Diphosphate [cytosol]
   Genes: WP_020657409.1 or WP_020658600.1 or WP_020660443.1 or WP_020660977.1 or WP_020662077.1 or WP_020662944.1 or WP_020664462.1 or WP_020664852.1 or WP_027928053.1

59. Fatty-acid-CoA thioesterase (dodecanoate), EC 3.1.2.2
   Dodecanoyl-CoA (n-C12:0CoA) + H2O → CoA + Dodecanoate (n-C12:0) + H+  (cytosol)
   Genes: WP_027927328.1

60. Fatty-acid-CoA ligase (tetradecanoate transport via vectoral Co-A coupling)
   ATP [cytosol] + CoA [cytosol] + H+ [periplasm] + Tetradecanoate (n-C14:0) [periplasm] → AMP [cytosol] + H+ [cytosol] + Diphosphate [cytosol] + Tetradecanoyl-CoA (n-C14:0CoA) [cytosol]
   Genes: WP_020657409.1 or WP_020658600.1 or WP_020660443.1 or WP_020660977.1 or WP_020662077.1 or WP_020662944.1 or WP_020664462.1 or WP_020664852.1 or WP_027928053.1

61. Fatty-acid-CoA thioesterase (tetradecanoate), EC 3.1.2.2
   H2O + Tetradecanoyl-CoA (n-C14:0CoA) → CoA + H+ + Tetradecanoate (n-C14:0)  (cytosol)
   Genes: WP_027927328.1

62. Fatty-acid-CoA ligase (tetradecenoate transport via vectoral Co-A coupling)
   ATP [cytosol] + CoA [cytosol] + H+ [periplasm] + Tetradecenoate (n-C14:1) [periplasm] → AMP [cytosol] + H+ [cytosol] + Diphosphate [cytosol] + Tetradecenoyl-CoA (n-C14:1CoA) [cytosol]
   Genes: WP_020657409.1 or WP_020660443.1 or WP_020660977.1 or WP_020662077.1 or WP_020662944.1 or WP_020664462.1 or WP_020664852.1 or WP_027928053.1

63. Fatty-acid-CoA thioesterase (tetradecenoate)
   H2O + Tetradecenoyl-CoA (n-C14:1CoA) → CoA + H+ + Tetradecenoate (n-C14:1)  (cytosol)
   Genes: WP_027927328.1

64. Fatty-acid-CoA ligase (hexadecanoate transport via vectoral Co-A coupling)
   ATP [cytosol] + CoA [cytosol] + H+ [periplasm] + Hexadecanoate (n-C16:0) [periplasm] → AMP [cytosol] + H+ [cytosol] + Palmitoyl-CoA (n-C16:0CoA) [cytosol] + Diphosphate [cytosol]
   Genes: WP_020657409.1 or WP_020658600.1 or WP_020660443.1 or WP_020660977.1 or WP_020662077.1 or WP_020662944.1 or WP_020664462.1 or WP_020664852.1 or WP_027928053.1

65. Fatty-acid-CoA thioesterase (hexadecanoate), EC 3.1.2.22
   H2O + Palmitoyl-CoA (n-C16:0CoA) → CoA + H+ + Hexadecanoate (n-C16:0)  (cytosol)
   Genes: WP_027927328.1

66. Fatty-acid-CoA ligase (hexadecenoate transport via vectoral Co-A coupling)
   ATP [cytosol] + CoA [cytosol] + H+ [periplasm] + Hexadecenoate (n-C16:1) [periplasm] → AMP [cytosol] + H+ [cytosol] + Hexadecenoyl-CoA (n-C16:1CoA) [cytosol] + Diphosphate [cytosol]
   Genes: WP_020657409.1 or WP_020660443.1 or WP_020660977.1 or WP_020662077.1 or WP_020662944.1 or WP_020664462.1 or WP_020664852.1 or WP_027928053.1

67. Fatty-acid-CoA thioesterase (hexadecenoate)
   H2O + Hexadecenoyl-CoA (n-C16:1CoA) → CoA + H+ + Hexadecenoate (n-C16:1)  (cytosol)
   Genes: WP_027927328.1

68. Fatty-acid-CoA ligase (octadecanoate transport via vectoral Co-A coupling)
   ATP [cytosol] + CoA [cytosol] + H+ [periplasm] + Octadecanoate (n-C18:0) [periplasm] → AMP [cytosol] + H+ [cytosol] + Diphosphate [cytosol] + Stearoyl-CoA (n-C18:0CoA) [cytosol]
   Genes: WP_020657409.1 or WP_020660443.1 or WP_020660977.1 or WP_020662077.1 or WP_020662944.1 or WP_020664462.1 or WP_020664852.1 or WP_027928053.1

69. Fatty-acid-CoA thioesterase (octadecanoate), EC 3.1.2.2
   H2O + Stearoyl-CoA (n-C18:0CoA) → CoA + H+ + Octadecanoate (n-C18:0)  (cytosol)
   Genes: WP_027927328.1

70. Fatty-acid-CoA ligase (octadecenoate transport via vectoral Co-A coupling)
   ATP [cytosol] + CoA [cytosol] + H+ [periplasm] + Octadecenoate (n-C18:1) [periplasm] → AMP [cytosol] + H+ [cytosol] + Octadecenoyl-CoA (n-C18:1CoA) [cytosol] + Diphosphate [cytosol]
   Genes: WP_020657409.1 or WP_020660443.1 or WP_020660977.1 or WP_020662077.1 or WP_020662944.1 or WP_020664462.1 or WP_020664852.1 or WP_027928053.1

71. Fatty-acid-CoA thioesterase (octadecenoate)
   H2O + Octadecenoyl-CoA (n-C18:1CoA) → CoA + H+ + Octadecenoate (n-C18:1)  (cytosol)
   Genes: WP_027927328.1

72. Fatty-acid-CoA ligase (hexanoate transport via vectoral Co-A coupling)
   ATP [cytosol] + CoA [cytosol] + H+ [periplasm] + Hexanoate (n-C6:0) [periplasm] → AMP [cytosol] + H+ [cytosol] + Hexanoyl-CoA (n-C6:0CoA) [cytosol] + Diphosphate [cytosol]
   Genes: WP_020657409.1 or WP_020658600.1 or WP_020660443.1 or WP_020660977.1 or WP_020662077.1 or WP_020662944.1 or WP_020664462.1 or WP_020664852.1 or WP_027928053.1

73. Fatty-acid-CoA thioesterase (hexanoate)
   H2O + Hexanoyl-CoA (n-C6:0CoA) → CoA + H+ + Hexanoate (n-C6:0)  (cytosol)
   Genes: WP_027927328.1

74. Fatty-acid-CoA ligase (octanoate transport via vectoral Co-A coupling)
   ATP [cytosol] + CoA [cytosol] + H+ [periplasm] + Octanoate (n-C8:0) [periplasm] → AMP [cytosol] + H+ [cytosol] + Octanoyl-CoA (n-C8:0CoA) [cytosol] + Diphosphate [cytosol]
   Genes: WP_020657409.1 or WP_020658600.1 or WP_020660443.1 or WP_020660977.1 or WP_020662077.1 or WP_020662944.1 or WP_020664462.1 or WP_020664852.1 or WP_027928053.1

75. Fatty-acid-CoA thioesterase (octanoate)
   H2O + Octanoyl-CoA (n-C8:0CoA) → CoA + H+ + Octanoate (n-C8:0)  (cytosol)
   Genes: WP_027927328.1

76. Glucosamine-1-phosphate N-acetyltransferase, EC 2.3.1.157
   Acetyl-CoA + D-Glucosamine 1-phosphate → N-Acetyl-D-glucosamine 1-phosphate + CoA + H+  (cytosol)
   Genes: WP_020664743.1

77. UDP-N-acetylglucosamine diphosphorylase, EC 2.7.7.23
   N-Acetyl-D-glucosamine 1-phosphate + H+ + UTP → Diphosphate + UDP-N-acetyl-D-glucosamine  (cytosol)
   Genes: WP_020664743.1

78. UDP-N-acetylglucosamine 1-carboxyvinyltransferase, EC 2.5.1.7
   Phosphoenolpyruvate + UDP-N-acetyl-D-glucosamine → Phosphate + UDP-N-acetyl-3-O-(1-carboxyvinyl)-D-glucosamine  (cytosol)
   Genes: WP_020657302.1

79. UDP-N-acetylenolpyruvoylglucosamine reductase, EC 1.3.1.98
   H+ + NADPH + UDP-N-acetyl-3-O-(1-carboxyvinyl)-D-glucosamine → NADP+ + UDP-N-acetylmuramate  (cytosol)
   Genes: WP_020662968.1

80. UDP-N-acetylmuramoyl-L-alanine synthetase, EC 6.3.2.8
   L-Alanine + ATP + UDP-N-acetylmuramate → ADP + H+ + Phosphate + UDP-N-acetylmuramoyl-L-alanine  (cytosol)
   Genes: WP_020660640.1

81. UDP-N-acetylmuramoyl-L-alanyl-D-glutamate synthetase, EC 6.3.2.9
   ATP + D-Glutamate + UDP-N-acetylmuramoyl-L-alanine → ADP + H+ + Phosphate + UDP-N-acetylmuramoyl-L-alanyl-D-glutamate  (cytosol)
   Genes: WP_020660643.1

82. UDP-N-acetylmuramoyl-L-alanyl-D-glutamyl-meso-2,6-diaminopimelate synthetase, EC 6.3.2.13
   Meso-2,6-Diaminoheptanedioate + ATP + UDP-N-acetylmuramoyl-L-alanyl-D-glutamate → ADP + H+ + Phosphate + UDP-N-acetylmuramoyl-L-alanyl-D-gamma-glutamyl-meso-2,6-diaminopimelate  (cytosol)
   Genes: WP_020660646.1 or WP_020664349.1

83. Alpha-D-glucose cytidylyltransferase, EC 2.7.7.33
   CTP + D-Glucose 1-phosphate + H+ ⇌ Diphosphate + CDP-glucose  (cytosol)
   Genes: WP_020662857.1

84. CDP glucose 4 6 dehydratase, EC 4.2.1.45
   CDP-glucose → H2O + CDP-4-dehydro-6-deoxy-D-glucose  (cytosol)

85. CDP 4 dehydro 6 deoxyglucose reductase
   H+ + NADH + CDP-4-dehydro-6-deoxy-D-glucose → H2O + NAD+ + CDP-4-dehydro-3-6-dideoxy-D-glucose  (cytosol)

86. CDP abequose synthase
   H+ + NADH + CDP-4-dehydro-3-6-dideoxy-D-glucose → NAD+ + CDP-abequose  (cytosol)

87. Abequosyl transferase
   CDP-abequose + Undecaprenyl diphosphate galactose-rhamnose-mannose → CDP + H+ + Undecaprenyl diphosphate galactose-rhamnose-mannose-abequose  (cytosol)

88. O-antigen Acetyl-Transferase
   Acetyl-CoA + Undecaprenyl diphosphate galactose-rhamnose-mannose-abequose → CoA + Undecaprenyl diphosphate galactose-rhamnose-mannose-abequose-acetyl  (cytosol)

89. Glucose-1-phosphate thymidylyltransferase, EC 2.7.7.24
   DTTP + D-Glucose 1-phosphate + H+ → DTDPglucose + Diphosphate  (cytosol)
   Genes: WP_020662847.1

90. DTDPglucose 4,6-dehydratase, EC 4.2.1.46
   DTDPglucose → DTDP-4-dehydro-6-deoxy-D-glucose + H2O  (cytosol)
   Genes: WP_020659888.1 or WP_020662533.1 or WP_020663360.1 or WP_020663367.1 or WP_027927678.1

91. DTDP-4-dehydrorhamnose 3,5-epimerase, EC 5.1.3.13
   DTDP-4-dehydro-6-deoxy-D-glucose → DTDP-4-dehydro-6-deoxy-L-mannose  (cytosol)
   Genes: WP_020662860.1 or WP_020665021.1

92. DTDP-4-dehydrorhamnose reductase, EC 1.1.1.133
   DTDP-4-dehydro-6-deoxy-L-mannose + H+ + NADPH → DTDP-L-rhamnose + NADP+  (cytosol)
   Genes: WP_020662532.1

93. Rhamnosyl transferase
   DTDP-L-rhamnose + Undecaprenyl diphosphate galactose → DTDP + H+ + Undecaprenyl diphosphate galactose-rhamnose  (cytosol)

94. Mannosyl transferase
   GDP-D-mannose + Undecaprenyl diphosphate galactose-rhamnose → GDP + H+ + Undecaprenyl diphosphate galactose-rhamnose-mannose  (cytosol)

95. UTP-glucose-1-phosphate uridylyltransferase (irreversible), EC 2.7.7.9
   D-Glucose 1-phosphate + H+ + UTP → Diphosphate + UDPglucose  (cytosol)
   Genes: WP_027928445.1

96. UDPglucose 6-dehydrogenase, EC 1.1.1.22
   H2O + 2 NAD+ + UDPglucose → 3 H+ + 2 NADH + UDP-D-glucuronate  (cytosol)
   Genes: WP_020659893.1 or WP_020662873.1 or WP_084469962.1 or WP_084470221.1

97. Glutamine-fructose-6-phosphate transaminase, EC 2.6.1.16
   D-Fructose 6-phosphate + L-Glutamine → D-Glucosamine 6-phosphate + L-Glutamate  (cytosol)
   Genes: WP_027927528.1 or WP_027928101.1 or WP_027928402.1

98. Phosphoglucosamine mutase, EC 5.4.2.10
   D-Glucosamine 1-phosphate ⇌ D-Glucosamine 6-phosphate  (cytosol)

99. Glutamate racemase, EC 5.1.1.3
   D-Glutamate ⇌ L-Glutamate  (cytosol)
   Genes: WP_020657351.1

100. Myo-inositol 1-phosphatase, EC 3.1.3.25
   H2O + 1D-myo-Inositol 1-phosphate → Myo-Inositol + Phosphate  (cytosol)
   Genes: WP_020657997.1 or WP_020662907.1

101. Murein polymerizing transglycosylase
   2 Undecaprenyl-diphospho-N-acetylmuramoyl-(N-acetylglucosamine)-L-ala-D-glu-meso-2,6-diaminopimeloyl-D-ala-D-ala → 2 H+ + Two linked disacharide pentapeptide murein units (uncrosslinked, middle of chain) + 2 Undecaprenyl diphosphate  (extracellular space)
   Genes: WP_020659072.1

102. Murein crosslinking transpeptidase 1A:(A2pm->D-ala) (periplasm)
   Two linked disacharide pentapeptide murein units (uncrosslinked, middle of chain) → D-Alanine + Two disacharide linked murein units, pentapeptide crosslinked tetrapeptide (A2pm->D-ala) (middle of chain)  (extracellular space)
   Genes: WP_020659072.1

103. Murein crosslinking transpeptidase 1B:(A2pm->A2pm) (periplasm)
   Two linked disacharide pentapeptide murein units (uncrosslinked, middle of chain) → D-Alanyl-D-alanine + Two disacharide linked murein units, pentapeptide corsslinked tripeptide (A2pm->A2pm) (middle of chain)  (extracellular space)
   Genes: WP_020659072.1

104. Murein polymerizing transglycosylase 2 (three linked units)
   Two linked disacharide pentapeptide murein units (uncrosslinked, middle of chain) + Undecaprenyl-diphospho-N-acetylmuramoyl-(N-acetylglucosamine)-L-ala-D-glu-meso-2,6-diaminopimeloyl-D-ala-D-ala → H+ + Three linked disacharide pentapeptide murein units (uncrosslinked, middle of chain) + Undecaprenyl diphosphate  (extracellular space)
   Genes: WP_020659072.1

105. Murein crosslinking transpeptidase 1A:(A2pm->D-ala) (periplasm)
   Three linked disacharide pentapeptide murein units (uncrosslinked, middle of chain) → 2 D-Alanine + Three disacharide linked murein units (pentapeptide crosslinked tetrapeptide (A2pm->D-ala) tetrapeptide corsslinked tetrapeptide (A2pm->D-ala)) (middle of chain)  (extracellular space)
   Genes: WP_020659072.1

106. Undecaprenyl-diphosphatase
   H2O + Undecaprenyl diphosphate → H+ + Phosphate + Undecaprenyl phosphate  (cytosol)
   Genes: WP_020659075.1 or WP_020659421.1 or WP_020662335.1

107. Undecaprenol-phosphate galactosephosphotransferase
   2 H+ + Undecaprenyl phosphate + UDPgalactose → UMP + Undecaprenyl diphosphate galactose  (cytosol)

108. GDP-mannose phyrophosphatase, EC 3.6.1.21
   GDP-D-mannose + H2O → GMP + 2 H+ + D-Mannose 1-phosphate  (cytosol)
   Genes: WP_020661557.1

109. Mannose-1-phosphate guanylyltransferase (GDP), EC 2.7.7.22
   GDP + H+ + D-Mannose 1-phosphate → GDP-D-mannose + Phosphate  (cytosol)
   Genes: WP_020662523.1

Subsystem: Cell Envelope Biosynthesis